Organism: Rattus norvegicus (translated from human by orthology)

Regulation collected from pathway and interaction resources:
- Esr2 regulates transcription of [this gene product] [PAZAR; PMID 21235772]

Target: Slc66a1
Identifier: B0BMY1
Protein name: Lysosomal amino acid transporter 1 homolog